Pathway: Penicillin and cephalosporin biosynthesis - Fuscovulum ytuae
KEGG pathway fyt00311
Organism: Fuscovulum ytuae (Prokaryotes > Bacteria > Alphaproteobacteria > Fuscovulum)
The steps and any description are KEGG's general ones. This genome's genes are matched to them by orthology.
Only part of this genome's gene assignments is listed here.
Class: Metabolism > Biosynthesis of other secondary metabolites

Reactions:
  Penicillin => 6-Aminopenicillanate. Penicillin + H2O <=> Carboxylate + 6-Aminopenicillanate (R02170, EC 3.5.1.11). Catalysed by penicillin G amidase: QF092_04125.
